Phytohormone action > auxin > transport > auxin efflux transporter (ABCB19)
Lonicera japonica, MapMan bin assignment (PLAZA 5.0)

Identifier: 11.2.4.3
Parent bin: Phytohormone action > auxin > transport

Genes assigned to this bin (1):
- Lju41A19T29
